One subsystem of Aeromonas_bestiarum_S6_bc6_testmultiplegenomes (TheMEMOLab/SalmonMicrobialGenomeAtlas_SMGA), a genome-scale metabolic model of Aeromonas bestiarum: 18 reactions and 6 genes.

reaction | equation | compartment | EC | gene rule | PMID
Hydrolysis of L-alanyl-L-aspartate | L-alanyl-L-aspartate + H2O <-> L-alanine + L-aspartate | cytosol | - | Aeromonas_bestiarum_S6_bc6__testmultiplegenomes.RAST.CDS.125 or Aeromonas_bestiarum_S6_bc6__testmultiplegenomes.RAST.CDS.1954 or Aeromonas_bestiarum_S6_bc6__testmultiplegenomes.RAST.CDS.1236 or Aeromonas_bestiarum_S6_bc6__testmultiplegenomes.RAST.CDS.4272 or Aeromonas_bestiarum_S6_bc6__testmultiplegenomes.RAST.CDS.1954 or (Aeromonas_bestiarum_S6_bc6__testmultiplegenomes.RAST.CDS.1873 or Aeromonas_bestiarum_S6_bc6__testmultiplegenomes.RAST.CDS.1872) | -
Hydrolysis of L-alanyl-L-glutamine | L-alanyl-L-glutamine + H2O <-> L-alanine + L-glutamine | cytosol | - | Aeromonas_bestiarum_S6_bc6__testmultiplegenomes.RAST.CDS.125 or Aeromonas_bestiarum_S6_bc6__testmultiplegenomes.RAST.CDS.1954 or Aeromonas_bestiarum_S6_bc6__testmultiplegenomes.RAST.CDS.1236 or Aeromonas_bestiarum_S6_bc6__testmultiplegenomes.RAST.CDS.4272 or Aeromonas_bestiarum_S6_bc6__testmultiplegenomes.RAST.CDS.1954 or (Aeromonas_bestiarum_S6_bc6__testmultiplegenomes.RAST.CDS.1873 or Aeromonas_bestiarum_S6_bc6__testmultiplegenomes.RAST.CDS.1872) | -
Hydrolysis of L-alanyl-L-glutamate | L-alanyl-L-glutamate + H2O <-> L-alanine + L-glutamate | cytosol | - | Aeromonas_bestiarum_S6_bc6__testmultiplegenomes.RAST.CDS.125 or Aeromonas_bestiarum_S6_bc6__testmultiplegenomes.RAST.CDS.1954 or Aeromonas_bestiarum_S6_bc6__testmultiplegenomes.RAST.CDS.1236 or Aeromonas_bestiarum_S6_bc6__testmultiplegenomes.RAST.CDS.4272 or Aeromonas_bestiarum_S6_bc6__testmultiplegenomes.RAST.CDS.1954 or (Aeromonas_bestiarum_S6_bc6__testmultiplegenomes.RAST.CDS.1872 or Aeromonas_bestiarum_S6_bc6__testmultiplegenomes.RAST.CDS.1873) | -
Hydrolysis of L-alanylglycine | L-alanylglycine + H2O <-> L-alanine + Glycine | cytosol | - | Aeromonas_bestiarum_S6_bc6__testmultiplegenomes.RAST.CDS.125 or Aeromonas_bestiarum_S6_bc6__testmultiplegenomes.RAST.CDS.1954 or Aeromonas_bestiarum_S6_bc6__testmultiplegenomes.RAST.CDS.1236 or Aeromonas_bestiarum_S6_bc6__testmultiplegenomes.RAST.CDS.4272 or Aeromonas_bestiarum_S6_bc6__testmultiplegenomes.RAST.CDS.1954 or (Aeromonas_bestiarum_S6_bc6__testmultiplegenomes.RAST.CDS.1872 or Aeromonas_bestiarum_S6_bc6__testmultiplegenomes.RAST.CDS.1873) | -
Hydrolysis of L-alanyl-L-histidine | L-alanyl-L-histidine + H2O <-> L-alanine + L-histidine | cytosol | - | Aeromonas_bestiarum_S6_bc6__testmultiplegenomes.RAST.CDS.125 or Aeromonas_bestiarum_S6_bc6__testmultiplegenomes.RAST.CDS.1954 or Aeromonas_bestiarum_S6_bc6__testmultiplegenomes.RAST.CDS.1236 or Aeromonas_bestiarum_S6_bc6__testmultiplegenomes.RAST.CDS.4272 or Aeromonas_bestiarum_S6_bc6__testmultiplegenomes.RAST.CDS.1954 or (Aeromonas_bestiarum_S6_bc6__testmultiplegenomes.RAST.CDS.1873 or Aeromonas_bestiarum_S6_bc6__testmultiplegenomes.RAST.CDS.1872) | -
Hydrolysis of L-alanyl-L-leucine | L-alanyl-L-leucine + H2O <-> L-alanine + L-leucine | cytosol | - | Aeromonas_bestiarum_S6_bc6__testmultiplegenomes.RAST.CDS.125 or Aeromonas_bestiarum_S6_bc6__testmultiplegenomes.RAST.CDS.1954 or Aeromonas_bestiarum_S6_bc6__testmultiplegenomes.RAST.CDS.1236 or Aeromonas_bestiarum_S6_bc6__testmultiplegenomes.RAST.CDS.4272 or Aeromonas_bestiarum_S6_bc6__testmultiplegenomes.RAST.CDS.1954 or (Aeromonas_bestiarum_S6_bc6__testmultiplegenomes.RAST.CDS.1872 or Aeromonas_bestiarum_S6_bc6__testmultiplegenomes.RAST.CDS.1873) | -
Hydrolysis of L-alanyl-L-threonine | L-alanyl-L-threonine + H2O <-> L-alanine + L-threonine | cytosol | - | Aeromonas_bestiarum_S6_bc6__testmultiplegenomes.RAST.CDS.125 or Aeromonas_bestiarum_S6_bc6__testmultiplegenomes.RAST.CDS.1954 or Aeromonas_bestiarum_S6_bc6__testmultiplegenomes.RAST.CDS.1236 or Aeromonas_bestiarum_S6_bc6__testmultiplegenomes.RAST.CDS.4272 or Aeromonas_bestiarum_S6_bc6__testmultiplegenomes.RAST.CDS.1954 or (Aeromonas_bestiarum_S6_bc6__testmultiplegenomes.RAST.CDS.1872 or Aeromonas_bestiarum_S6_bc6__testmultiplegenomes.RAST.CDS.1873) | -
Hydrolysis of L-methionyl-L-alanine | H2O + L-methionyl-L-alanine <-> L-alanine + L-methionine | cytosol | - | Aeromonas_bestiarum_S6_bc6__testmultiplegenomes.RAST.CDS.125 or Aeromonas_bestiarum_S6_bc6__testmultiplegenomes.RAST.CDS.1954 or Aeromonas_bestiarum_S6_bc6__testmultiplegenomes.RAST.CDS.1236 or Aeromonas_bestiarum_S6_bc6__testmultiplegenomes.RAST.CDS.4272 or Aeromonas_bestiarum_S6_bc6__testmultiplegenomes.RAST.CDS.1954 or (Aeromonas_bestiarum_S6_bc6__testmultiplegenomes.RAST.CDS.1873 or Aeromonas_bestiarum_S6_bc6__testmultiplegenomes.RAST.CDS.1872) | -
Hydrolysis of Glycyl-L-methionine | Glycyl-L-methionine + H2O <-> Glycine + L-methionine | cytosol | - | Aeromonas_bestiarum_S6_bc6__testmultiplegenomes.RAST.CDS.125 or Aeromonas_bestiarum_S6_bc6__testmultiplegenomes.RAST.CDS.1954 or Aeromonas_bestiarum_S6_bc6__testmultiplegenomes.RAST.CDS.1236 or Aeromonas_bestiarum_S6_bc6__testmultiplegenomes.RAST.CDS.4272 or Aeromonas_bestiarum_S6_bc6__testmultiplegenomes.RAST.CDS.1954 or (Aeromonas_bestiarum_S6_bc6__testmultiplegenomes.RAST.CDS.1872 or Aeromonas_bestiarum_S6_bc6__testmultiplegenomes.RAST.CDS.1873) | -
Hydrolysis of Glycyl-L-asparagine | Glycyl-L-asparagine + H2O <-> L-asparagine + Glycine | cytosol | - | Aeromonas_bestiarum_S6_bc6__testmultiplegenomes.RAST.CDS.125 or Aeromonas_bestiarum_S6_bc6__testmultiplegenomes.RAST.CDS.1954 or Aeromonas_bestiarum_S6_bc6__testmultiplegenomes.RAST.CDS.1236 or Aeromonas_bestiarum_S6_bc6__testmultiplegenomes.RAST.CDS.4272 or Aeromonas_bestiarum_S6_bc6__testmultiplegenomes.RAST.CDS.1954 or (Aeromonas_bestiarum_S6_bc6__testmultiplegenomes.RAST.CDS.1872 or Aeromonas_bestiarum_S6_bc6__testmultiplegenomes.RAST.CDS.1873) | -
Hydrolysis of Glycyl-L-aspartate | Glycyl-L-aspartate + H2O <-> L-aspartate + Glycine | cytosol | - | Aeromonas_bestiarum_S6_bc6__testmultiplegenomes.RAST.CDS.125 or Aeromonas_bestiarum_S6_bc6__testmultiplegenomes.RAST.CDS.1954 or Aeromonas_bestiarum_S6_bc6__testmultiplegenomes.RAST.CDS.1236 or Aeromonas_bestiarum_S6_bc6__testmultiplegenomes.RAST.CDS.4272 or Aeromonas_bestiarum_S6_bc6__testmultiplegenomes.RAST.CDS.1954 or (Aeromonas_bestiarum_S6_bc6__testmultiplegenomes.RAST.CDS.1872 or Aeromonas_bestiarum_S6_bc6__testmultiplegenomes.RAST.CDS.1873) | -
Hydrolysis of Glycyl-L-glutamine | Glycyl-L-glutamine + H2O <-> L-glutamine + Glycine | cytosol | - | Aeromonas_bestiarum_S6_bc6__testmultiplegenomes.RAST.CDS.125 or Aeromonas_bestiarum_S6_bc6__testmultiplegenomes.RAST.CDS.1954 or Aeromonas_bestiarum_S6_bc6__testmultiplegenomes.RAST.CDS.1236 or Aeromonas_bestiarum_S6_bc6__testmultiplegenomes.RAST.CDS.4272 or Aeromonas_bestiarum_S6_bc6__testmultiplegenomes.RAST.CDS.1954 or (Aeromonas_bestiarum_S6_bc6__testmultiplegenomes.RAST.CDS.1873 or Aeromonas_bestiarum_S6_bc6__testmultiplegenomes.RAST.CDS.1872) | -
Hydrolysis of Glycyl-L-glutamate | Glycyl-L-glutamate + H2O <-> L-glutamate + Glycine | cytosol | - | Aeromonas_bestiarum_S6_bc6__testmultiplegenomes.RAST.CDS.125 or Aeromonas_bestiarum_S6_bc6__testmultiplegenomes.RAST.CDS.1954 or Aeromonas_bestiarum_S6_bc6__testmultiplegenomes.RAST.CDS.1236 or Aeromonas_bestiarum_S6_bc6__testmultiplegenomes.RAST.CDS.4272 or Aeromonas_bestiarum_S6_bc6__testmultiplegenomes.RAST.CDS.1954 or (Aeromonas_bestiarum_S6_bc6__testmultiplegenomes.RAST.CDS.1873 or Aeromonas_bestiarum_S6_bc6__testmultiplegenomes.RAST.CDS.1872) | -
Hydrolysis of Glycylleucine | Glycylleucine + H2O <-> Glycine + L-leucine | cytosol | 3.4.11.2 | Aeromonas_bestiarum_S6_bc6__testmultiplegenomes.RAST.CDS.125 or Aeromonas_bestiarum_S6_bc6__testmultiplegenomes.RAST.CDS.1954 or Aeromonas_bestiarum_S6_bc6__testmultiplegenomes.RAST.CDS.1236 or Aeromonas_bestiarum_S6_bc6__testmultiplegenomes.RAST.CDS.4272 or Aeromonas_bestiarum_S6_bc6__testmultiplegenomes.RAST.CDS.1954 or (Aeromonas_bestiarum_S6_bc6__testmultiplegenomes.RAST.CDS.1873 or Aeromonas_bestiarum_S6_bc6__testmultiplegenomes.RAST.CDS.1872) | -
Hydrolysis of Glycylphenylalanine | Glycylphenylalanine + H2O <-> Glycine + L-phenylalanine | cytosol | 3.4.11.2, 3.4.13 | Aeromonas_bestiarum_S6_bc6__testmultiplegenomes.RAST.CDS.125 or Aeromonas_bestiarum_S6_bc6__testmultiplegenomes.RAST.CDS.1954 or Aeromonas_bestiarum_S6_bc6__testmultiplegenomes.RAST.CDS.1236 or Aeromonas_bestiarum_S6_bc6__testmultiplegenomes.RAST.CDS.4272 or Aeromonas_bestiarum_S6_bc6__testmultiplegenomes.RAST.CDS.1954 or (Aeromonas_bestiarum_S6_bc6__testmultiplegenomes.RAST.CDS.1873 or Aeromonas_bestiarum_S6_bc6__testmultiplegenomes.RAST.CDS.1872) | -
Hydrolysis of Prolylglycine | Glycylproline + H2O <-> Glycine + L-proline | cytosol | 3.4.13.18 | Aeromonas_bestiarum_S6_bc6__testmultiplegenomes.RAST.CDS.125 or Aeromonas_bestiarum_S6_bc6__testmultiplegenomes.RAST.CDS.1954 or Aeromonas_bestiarum_S6_bc6__testmultiplegenomes.RAST.CDS.1236 or Aeromonas_bestiarum_S6_bc6__testmultiplegenomes.RAST.CDS.4272 or Aeromonas_bestiarum_S6_bc6__testmultiplegenomes.RAST.CDS.1954 or (Aeromonas_bestiarum_S6_bc6__testmultiplegenomes.RAST.CDS.1872 or Aeromonas_bestiarum_S6_bc6__testmultiplegenomes.RAST.CDS.1873) | -
Hydrolysis of Glycyl-L-tyrosine | Glycyl-L-tyrosine + H2O <-> Glycine + L-tyrosine | cytosol | - | Aeromonas_bestiarum_S6_bc6__testmultiplegenomes.RAST.CDS.125 or Aeromonas_bestiarum_S6_bc6__testmultiplegenomes.RAST.CDS.1954 or Aeromonas_bestiarum_S6_bc6__testmultiplegenomes.RAST.CDS.1236 or Aeromonas_bestiarum_S6_bc6__testmultiplegenomes.RAST.CDS.4272 or Aeromonas_bestiarum_S6_bc6__testmultiplegenomes.RAST.CDS.1954 or (Aeromonas_bestiarum_S6_bc6__testmultiplegenomes.RAST.CDS.1873 or Aeromonas_bestiarum_S6_bc6__testmultiplegenomes.RAST.CDS.1872) | -
Gly-Cys aminopeptidase | Gly-Cys + H2O -> L-cysteine + Glycine | cytosol | - | Aeromonas_bestiarum_S6_bc6__testmultiplegenomes.RAST.CDS.125 or Aeromonas_bestiarum_S6_bc6__testmultiplegenomes.RAST.CDS.1954 or Aeromonas_bestiarum_S6_bc6__testmultiplegenomes.RAST.CDS.1236 or Aeromonas_bestiarum_S6_bc6__testmultiplegenomes.RAST.CDS.4272 or Aeromonas_bestiarum_S6_bc6__testmultiplegenomes.RAST.CDS.1954 or (Aeromonas_bestiarum_S6_bc6__testmultiplegenomes.RAST.CDS.1872 or Aeromonas_bestiarum_S6_bc6__testmultiplegenomes.RAST.CDS.1873) | -

Subsystem: Peptide metabolism